Organism: Pasteurella dagmatis ATCC 43325. Proteins placed by automatic annotation (unreviewed entries).

Sub-pathway: dimethylallyl diphosphate from (2E)-4-hydroxy-3-methylbutenyl diphosphate
Step 1 of 1: 4-hydroxy-3-methylbut-2-enyl diphosphate reductase (EC 1.17.7.4). Genes: ispH (HMPREF0621_0561, C9PNI7)
  dimethylallyl diphosphate + 2 oxidized [2Fe-2S]-[ferredoxin] + H2O = (2E)-4-hydroxy-3-methylbut-2-enyl diphosphate + 2 reduced [2Fe-2S]-[ferredoxin] + 2 H(+) [RHEA:24825]
  isopentenyl diphosphate + 2 oxidized [2Fe-2S]-[ferredoxin] + H2O = (2E)-4-hydroxy-3-methylbut-2-enyl diphosphate + 2 reduced [2Fe-2S]-[ferredoxin] + 2 H(+) [RHEA:24488]

Pathway: dimethylallyl diphosphate biosynthesis (isoprenoid biosynthesis) in Pasteurella dagmatis ATCC 43325.
